L-lysine degradation via saccharopine pathway in Rhodoferax ferrireducens T118

Class: Amino-acid degradation. Proteins placed by automatic annotation (unreviewed entries).

Sub-pathway: glutaryl-CoA from L-lysine
Step 6 of 6: dihydrolipoyllysine-residue succinyltransferase (EC 2.3.1.61). Genes: Rfer_2320 (Q21W15)
  N(6)-[(R)-dihydrolipoyl]-L-lysyl-[protein] + succinyl-CoA = N(6)-[(R)-S(8)-succinyldihydrolipoyl]-L-lysyl-[protein] + CoA [RHEA:15213]
